Organism: Hordeum vulgare
Source: MapMan bin assignment (PLAZA 5.0)

Genes assigned to this bin (4):
Horvu_MOREX_4H01G303300, Horvu_MOREX_7H01G615900, Horvu_MOREX_7H01G616000, Horvu_MOREX_4H01G133700

MapMan bin: Phytohormone action > signalling peptides > CRP (cysteine-rich-peptide) category > EC1-peptide activity > EC1-precursor polypeptide
Identifier: 11.10.2.5.1
Parent bin: Phytohormone action > signalling peptides > CRP (cysteine-rich-peptide) category > EC1-peptide activity
